EMBL GEMs Nitratireductor pacificus pht 3B: Fatty Acid Degradation
Organism: Nitratireductor pacificus pht 3B
3 reactions and 3 genes.
The model file names no subsystems; reactions are grouped by the subsystem or pathway that their identifiers have in BiGG, VMH, KEGG or MetaCyc, so a group may be only a fragment of its pathway.

reaction | equation | compartment | EC | gene rule | PMID
Acyl-CoA dehydrogenase (butanoyl-CoA) | Crotonoyl-CoA + H+ + NADH -> Butanoyl-CoA + NAD+ | cytosol | 1.3.99.2 | WP_008595869.1 | -
Acyl-CoA dehydrogenase (hexanoyl-CoA) | H+ + Trans-Hex-2-enoyl-CoA + NADH -> Hexanoyl-CoA (n-C6:0CoA) + NAD+ | cytosol | 1.3.1.44 | WP_008595869.1 or WP_008598102.1 | -
Fatty acid  CoA ligase  tetradecanoate | ATP + CoA + Tetradecanoate (n-C14:0) -> AMP + Diphosphate + Tetradecanoyl-CoA (n-C14:0CoA) | cytosol | - | WP_008597103.1 | -